UDP-alpha-D-glucuronate biosynthesis in Rhodothalassium salexigens DSM 2132

Class: Nucleotide-sugar biosynthesis. Proteins placed by automatic annotation (unreviewed entries).

Sub-pathway: UDP-alpha-D-glucuronate from UDP-alpha-D-glucose
Step 1 of 1: UDP-glucose 6-dehydrogenase (EC 1.1.1.22). Genes: EV659_11026 (A0A4R2PA69)
  UDP-alpha-D-glucose + 2 NAD(+) + H2O = UDP-alpha-D-glucuronate + 2 NADH + 3 H(+) [RHEA:23596]
